Coenzyme A biosynthesis in Xaviernesmea oryzae

Class: Cofactor biosynthesis. Proteins placed by automatic annotation (unreviewed entries).

Sub-pathway: CoA from (R)-pantothenate
Step 1 of 5: pantothenate kinase (EC 2.7.1.33). Genes: coaA (BJF93_15995, A0A1Q9AYJ1)
  (R)-pantothenate + ATP = (R)-4'-phosphopantothenate + ADP + H(+) [RHEA:16373]
Step 3 of 5: phosphopantothenoylcysteine decarboxylase (EC 4.1.1.36); phosphopantothenate--cysteine ligase (CTP) (EC 6.3.2.5). Genes: coaBC (BJF93_18725, A0A1Q9B2P7)
  N-[(R)-4-phosphopantothenoyl]-L-cysteine + H(+) = (R)-4'-phosphopantetheine + CO2 [RHEA:16793]
  (R)-4'-phosphopantothenate + L-cysteine + CTP = N-[(R)-4-phosphopantothenoyl]-L-cysteine + CMP + diphosphate + H(+) [RHEA:19397]
Step 4 of 5: pantetheine-phosphate adenylyltransferase (EC 2.7.7.3). Genes: coaD (BJF93_09595, A0A1Q9AXE4)
  (R)-4'-phosphopantetheine + ATP + H(+) = 3'-dephospho-CoA + diphosphate [RHEA:19801]
Step 5 of 5: dephospho-CoA kinase (EC 2.7.1.24). Genes: coaE (BJF93_15815, A0A1Q9AY70)
  3'-dephospho-CoA + ATP = ADP + CoA + H(+) [RHEA:18245]
